One subsystem of EMBL GEMs Ruegeria mobilis F1926, a genome-scale metabolic model of Ruegeria mobilis F1926: 13 reactions and 14 genes.
The model file names no subsystems; reactions are grouped by the subsystem or pathway that their identifiers have in BiGG, VMH, KEGG or MetaCyc, so a group may be only a fragment of its pathway.

reaction | equation | compartment | EC | gene rule | PMID
Glucose 6-phosphate dehydrogenase | D-Glucose 6-phosphate + NADP+ <=> 6-phospho-D-glucono-1,5-lactone + H+ + NADPH | cytosol | 1.1.1.49 | zwf [WP_046002519_1] | -
6-phosphogluconolactonase | 6-phospho-D-glucono-1,5-lactone + H2O => 6-Phospho-D-gluconate + H+ | cytosol | 3.1.1.31 | pgl [WP_005615667_1] | -
6-phosphogluconate dehydratase | 6-Phospho-D-gluconate => 2-Dehydro-3-deoxy-D-gluconate 6-phosphate + H2O | cytosol | 4.2.1.12 | edd [WP_046002520_1] | -
2-dehydro-3-deoxy-phosphogluconate aldolase | 2-Dehydro-3-deoxy-D-gluconate 6-phosphate => Glyceraldehyde 3-phosphate + Pyruvate | cytosol | 4.1.2.55 | eda [WP_046002521_1] | -
Transaldolase | Glyceraldehyde 3-phosphate + Sedoheptulose 7-phosphate <=> D-Erythrose 4-phosphate + D-Fructose 6-phosphate | cytosol | 2.2.1.2 | fsa [WP_005632996_1] | -
Sedoheptulose 1,7-bisphosphate D-glyceraldehyde-3-phosphate-lyase | Sedoheptulose 1,7-bisphosphate <=> Dihydroxyacetone phosphate + D-Erythrose 4-phosphate | cytosol | 4.1.2.13 | K529_RS04185 [WP_005620848_1] | -
Transketolase | D-Erythrose 4-phosphate + D-Xylulose 5-phosphate <=> D-Fructose 6-phosphate + Glyceraldehyde 3-phosphate | cytosol | 2.2.1.1 | K529_RS16540 [WP_005610957_1] or tkt [WP_005635372_1] or (K529_RS16640 [WP_005634479_1] and K529_RS16635 [WP_080929620_1]) | -
Transketolase | Alpha-D-Ribose 5-phosphate + D-Xylulose 5-phosphate <=> Glyceraldehyde 3-phosphate + Sedoheptulose 7-phosphate | cytosol | 2.2.1.1 | K529_RS16540 [WP_005610957_1] or tkt [WP_005635372_1] or (K529_RS16640 [WP_005634479_1] and K529_RS16635 [WP_080929620_1]) | -
Phosphofructokinase (s7p) | ATP + Sedoheptulose 7-phosphate => ADP + H+ + Sedoheptulose 1,7-bisphosphate | cytosol | 2.7.1.11 | - | -
Glucose 6 phosphate isomerase | D-Glucose 6-phosphate <=> Beta D glucose 6 phosphate | cytosol | 5.3.1.9 | pgi [WP_005615369_1] | -
Beta-D-Glucose-6-phosphate NADP+ 1-oxoreductase | NADP+ + Beta D glucose 6 phosphate => 6-phospho-D-glucono-1,5-lactone + H+ + NADPH | cytosol | 1.1.1.49 | zwf [WP_046002519_1] | -
Ribose-5-phosphate isomerase | Alpha-D-Ribose 5-phosphate <=> D-Ribulose 5-phosphate | cytosol | 5.3.1.6 | rpiA [WP_005619953_1] or rpiB [WP_005626198_1] | -
Ribulose 5-phosphate 3-epimerase | D-Ribulose 5-phosphate <=> D-Xylulose 5-phosphate | cytosol | 5.1.3.1 | rpe [WP_005642243_1] | -

Subsystem: Pentose phosphate pathway